Organism: Oryza sativa ssp. japonica
Source: MapMan bin assignment (PLAZA 5.0)

Genes assigned to this bin (2):
- LOC9269069 (protein CHUP1, chloroplastic)
- LOC9270397 (protein CHUP1, chloroplastic)

MapMan bin: Cytoskeleton organisation > plastid movement > motility factor (CHUP)
Identifier: 20.5.1
Parent bin: Cytoskeleton organisation > plastid movement
